Pancreatic secretion - Trichosurus vulpecula (common brushtail)
KEGG pathway tvp04972
Organism: Trichosurus vulpecula (common brushtail) (Eukaryotes > Animals > Mammals > other Metatheria)
The steps and any description are KEGG's general ones. This genome's genes are matched to them by orthology.
Class: Organismal Systems > Digestive system

Interactions and regulation (reference wiring, genes placed by orthology)
Acetylcholine activates CHRM3.
CHRM3 activates GNAQ.
GNAQ activates PLCB2 group (PLCB2, PLCB1, PLCB4, PLCB3).
PLCB2 group activates Diacylglycerol and D-myo-Inositol 1,4,5-trisphosphate.
Diacylglycerol activates PRKCA/PRKCB/PRKCG.
D-myo-Inositol 1,4,5-trisphosphate activates ITPR1/ITPR2/ITPR3.
CCK is linked to CCKAR (relation type not given).
CCKAR activates GNAQ.
CCKAR indirectly activates CD38/BST1.
CD38/BST1 activates Cyclic ADP-ribose and Nicotinic acid adenine dinucleotide phosphate.
Cyclic ADP-ribose activates RYR2.
Nicotinic acid adenine dinucleotide phosphate activates TPCN2.
Calcium cation acts indirectly on KCNQ1.
Calcium cation activates CLCA2/118846704 [CLCA3_4] and KCNMA1.
Calcium cation activates RYR2.
SCTR activates GNAS.
GNAS activates ADCY1 group (ADCY1, ADCY3, ADCY4, ADCY5, ADCY6, ADCY7, ADCY8, ADCY9, 118838251 [ADCY2]).
ADCY1 group activates 3',5'-Cyclic AMP.
3',5'-Cyclic AMP indirectly activates KCNMA1 and CFTR.

Genes
118839499: phospholipase A2, membrane associated-like [K01047; EC 3.1.1.4]
118839500: basic phospholipase A2-like [K01047; EC 3.1.1.4]
118839501: basic phospholipase A2-like [K01047; EC 3.1.1.4]
PLA2G2F (118839506): group IIF secretory phospholipase A2 [K01047; EC 3.1.1.4]
PLA2G12A (118854116): group XIIA secretory phospholipase A2 [K01047; EC 3.1.1.4]
CD38 (118853509): ADP-ribosyl cyclase/cyclic ADP-ribose hydrolase 1 [K01242; EC 3.2.2.6, 2.4.99.20]
CPB1 (118848088): carboxypeptidase B [K01291; EC 3.4.17.2]
118850152: carboxypeptidase A2 [K01298; EC 3.4.17.15]
CPB2 (118846601): carboxypeptidase B2 [K01300; EC 3.4.17.20]
118850483: trypsin-like isoform X1 [K01312; EC 3.4.21.4]
CELA3B (118836443): pancreatic endopeptidase E [K01345; EC 3.4.21.70]
118838760: chymotrypsin-like elastase family member 2A [K01346; EC 3.4.21.71]
FXYD2 (118840124): sodium/potassium-transporting ATPase subunit gamma (FXYD domain-containing ion transport regulator 2) [K01538]
ATP1A3 (118838956): sodium/potassium-transporting ATPase subunit alpha [K01539; EC 7.2.2.13]
118848815: sodium/potassium-transporting ATPase subunit alpha [K01539; EC 7.2.2.13]
118849162: sodium/potassium-transporting ATPase subunit alpha [K01539; EC 7.2.2.13]
ATP1A1 (118858708): sodium/potassium-transporting ATPase subunit alpha [K01539; EC 7.2.2.13]
ATP1B1 (118845557): sodium/potassium-transporting ATPase subunit beta [K01540]
ATP1B3 (118848840): sodium/potassium-transporting ATPase subunit beta [K01540]
ATP1B2 (118855781): sodium/potassium-transporting ATPase subunit beta [K01540]
PRKCA (118849188): classical protein kinase C alpha type [K02677; EC 2.7.11.13]
CHRM3 (118846717): muscarinic acetylcholine receptor M3 [K04131]
CCKAR (118854456): cholecystokinin A receptor [K04194]
RAP1A (118857384): Ras-related protein Rap-1A [K04353]
RAC1 (118834000): Ras-related C3 botulinum toxin substrate 1 [K04392]
118857595: Ras-related C3 botulinum toxin substrate 1 [K04392]
SCTR (118838909): secretin receptor [K04588]
GNAS (118840956): guanine nucleotide-binding protein G(s) subunit alpha [K04632]
GNAQ (118831200): guanine nucleotide-binding protein G(q) subunit alpha [K04634]
KCNQ1 (118855242): potassium voltage-gated channel KQT-like subfamily member 1 [K04926]
KCNMA1 (118829136): potassium large conductance calcium-activated channel subfamily M alpha member 1 [K04936]
ITPR1 (118830947): (RefSeq) inositol 1,4,5-trisphosphate receptor type 1 isoform X1 [K04958]
ITPR2 (118849843): inositol 1,4,5-triphosphate receptor type 2 [K04959]
ITPR3 (118856813): (RefSeq) inositol 1,4,5-trisphosphate receptor type 3 [K04960]
RYR2 (118845858): ryanodine receptor 2 [K04962]
TRPC1 (118845990): transient receptor potential cation channel subfamily C member 1 [K04964]
CLCA2 (118847512): calcium-activated chloride channel regulator 2 [K05028]
118846704: calcium-activated chloride channel regulator 3/4 [K05030]
CFTR (118851838): cystic fibrosis transmembrane conductance regulator [K05031; EC 5.6.1.6]
CCK (118851434): cholecystokinin [K05226]
SLC9A1 (118839303): (RefSeq) sodium/hydrogen exchanger 1 [K05742]
ATP2B2 (118831261): P-type Ca2+ transporter type 2B [K05850; EC 7.2.2.10]
ATP2B3 (118833090): P-type Ca2+ transporter type 2B [K05850; EC 7.2.2.10]
118843627: P-type Ca2+ transporter type 2B [K05850; EC 7.2.2.10]
ATP2B4 (118845510): P-type Ca2+ transporter type 2B [K05850; EC 7.2.2.10]
118851194: P-type Ca2+ transporter type 2B [K05850; EC 7.2.2.10]
118851336: P-type Ca2+ transporter type 2B [K05850; EC 7.2.2.10]
ATP2B1 (118852264): P-type Ca2+ transporter type 2B [K05850; EC 7.2.2.10]
ATP2A1 (118830870): P-type Ca2+ transporter type 2A [K05853; EC 7.2.2.10]
ATP2A2 (118833312): P-type Ca2+ transporter type 2A [K05853; EC 7.2.2.10]
ATP2A3 (118846113): P-type Ca2+ transporter type 2A [K05853; EC 7.2.2.10]
PLCB2 (118828622): phosphatidylinositol phospholipase C, beta [K05858; EC 3.1.4.11]
PLCB1 (118841591): phosphatidylinositol phospholipase C, beta [K05858; EC 3.1.4.11]
PLCB4 (118843823): phosphatidylinositol phospholipase C, beta [K05858; EC 3.1.4.11]
PLCB3 (118853803): phosphatidylinositol phospholipase C, beta [K05858; EC 3.1.4.11]
118847569: Ras-related protein Rap-1B [K07836]
RAP1B (118850626): Ras-related protein Rap-1B [K07836]
RAB3D (118856447): Ras-related protein Rab-3D [K07884]
RAB27B (118830852): Ras-related protein Rab-27B [K07886]
RAB8A (118831358): Ras-related protein Rab-8A [K07901]
RAB11A (118829133): Ras-related protein Rab-11A [K07904]
ADCY1 (118831094): adenylate cyclase type 1 [K08041; EC 4.6.1.1]
118838251: adenylate cyclase 2 [K08042; EC 4.6.1.1]
ADCY3 (118841840): adenylate cyclase type 3 [K08043; EC 4.6.1.1]
ADCY4 (118830153): adenylate cyclase type 4 [K08044; EC 4.6.1.1]
ADCY5 (118837516): adenylate cyclase type 5 [K08045; EC 4.6.1.1]
ADCY6 (118850104): adenylate cyclase type 6 isoform X1 [K08046; EC 4.6.1.1]
ADCY7 (118844654): adenylate cyclase type 7 [K08047; EC 4.6.1.1]
ADCY8 (118854947): adenylate cyclase type 8 [K08048; EC 4.6.1.1]
ADCY9 (118830945): adenylate cyclase type 9 isoform X1 [K08049; EC 4.6.1.1]
118851538: carboxypeptidase A1 [K08779; EC 3.4.17.1]
CPA3 (118848510): carboxypeptidase A3 [K08780; EC 3.4.17.1]
CTRL (118845027): chymotrypsin-like protease [K09632; EC 3.4.21.-]
SLC12A2 (118833582): (RefSeq) solute carrier family 12 member 2 [K10951]
CEL (118844093): bile salt-stimulated lipase [K12298; EC 3.1.1.3, 3.1.1.13]
SLC4A4 (118852826): solute carrier family 4 (sodium bicarbonate cotransporter), member 4 [K13575]
SLC4A2 (118850637): solute carrier family 4 (anion exchanger), member 2 [K13855]
118828926: pancreatic lipase-related protein 1 [K14074; EC 3.1.1.3]
118829034: pancreatic lipase-related protein 2 [K14075; EC 3.1.1.3]
TPCN2 (118855228): two pore calcium channel protein 2 [K14077]
BST1 (118855327): ADP-ribosyl cyclase/cyclic ADP-ribose hydrolase 2 [K18152; EC 3.2.2.6, 2.4.99.20]
118851067: LOW QUALITY PROTEIN: carbonic anhydrase 2-like [K18245; EC 4.2.1.1]
PRKCB (118831716): classical protein kinase C beta type [K19662; EC 2.7.11.13]
PRKCG (118839200): classical protein kinase C gamma type [K19663; EC 2.7.11.13]
